Citric acid cycle in Lactobacillus paraplantarum D2 1
Subsystem of AGORA2 Lactobacillus paraplantarum D2 1, a genome-scale metabolic model of Lactobacillus paraplantarum D2 1, version 2.01. It holds 9 reactions and 11 genes.
Reactions are grouped by the subsystem they have in other AGORA2 strains.

1. Citrate Lyase (CITL), EC 4.1.3.6
   Citrate -> Acetate + Oxaloacetate  (cytoplasm)
   Genes: LPPLD21_RS10370 or LPPLD21_RS10375 or LPPLD21_RS10365
   Rhea 10763; KEGG R00362; MetaNetX MNXR96731

2. phosphoenolpyruvate carboxykinase (PPCKr), EC 4.1.1.49
   ATP + Oxaloacetate <-> ADP + CO2 + Phosphoenolpyruvate  (cytoplasm)
   Genes: LPPLD21_RS09435
   MetaNetX MNXR4383

3. fumarate reductase (FRD2), EC 1.3.99.1
   Fumarate + Menaquinol 8 -> Menaquinone 8 + Succinate  (cytoplasm)
   Genes: (LPPLD21_RS12965 or LPPLD21_RS11170 or LPPLD21_RS17590 or LPPLD21_RS10390 or LPPLD21_RS15020) and unknown genes
   MetaNetX MNXR26704

4. succinate dehydrogenase (SUCD1), EC 1.3.5.2
   FAD + Succinate <-> FADH2 + Fumarate  (cytoplasm)
   Genes: LPPLD21_RS15020 or LPPLD21_RS10390 or LPPLD21_RS17590 or LPPLD21_RS11170 or LPPLD21_RS12965
   MetaNetX MNXR82874

5. fumarate reductase (FRD3), EC 1.3.99.1
   2-Demethylmenaquinol 8 + Fumarate -> 2-Demethylmenaquinone 8 + Succinate  (cytoplasm)
   Genes: unknown genes and (LPPLD21_RS12965 or LPPLD21_RS11170 or LPPLD21_RS15020 or LPPLD21_RS10390 or LPPLD21_RS17590) and unknown genes
   MetaNetX MNXR69006

6. succinate dehydrogenase (irreversible) (SUCDi), EC 1.3.5.2
   Ubiquinone-8 + Succinate -> Fumarate + Ubiquinol-8  (cytoplasm)
   Genes: unknown genes and (LPPLD21_RS15020 or LPPLD21_RS10390 or LPPLD21_RS17590 or LPPLD21_RS11170 or LPPLD21_RS12965) and unknown genes
   MetaNetX MNXR69008

7. fumarate reductase (FRD7), EC 1.3.99.1
   Fumarate + Ubiquinol-8 -> Ubiquinone-8 + Succinate  (cytoplasm)

8. Fumarase (FUM), EC 4.2.1.2
   Fumarate + H2O <-> L-malate  (cytoplasm)
   Genes: LPPLD21_RS10385
   Rhea 12463; KEGG R01082; MetaNetX MNXR99705

9. malic enzyme (NAD) (ME1), EC 1.1.1.38
   L-malate + NAD+ -> CO2 + NADH + Pyruvate  (cytoplasm)
   Genes: LPPLD21_RS10420
   MetaNetX MNXR3470

Genes: LPPLD21_RS10370, LPPLD21_RS10375, LPPLD21_RS10365, LPPLD21_RS12965, LPPLD21_RS11170, LPPLD21_RS17590, LPPLD21_RS10390, LPPLD21_RS15020, LPPLD21_RS10385, LPPLD21_RS10420, LPPLD21_RS09435